UMP biosynthesis via salvage pathway in Robiginitalea myxolifaciens

Class: Pyrimidine metabolism. Proteins placed by automatic annotation (unreviewed entries).

Sub-pathway: UMP from uridine
Step 1 of 1: uridine/cytidine kinase (EC 2.7.1.48). Genes: SAMN04490243_0209 (A0A1I6FN89)
  uridine + ATP = UMP + ADP + H(+) [RHEA:16825]
  cytidine + ATP = CMP + ADP + H(+) [RHEA:24674]
